Polypeptide chain elongation in Paraburkholderia caffeinitolerans

Class: Protein biosynthesis. Proteins placed by automatic annotation (unreviewed entries).

Other members. Genes: efp_2 (LMG28688_04014, A0A6J5GCQ7)
